Phospholipid metabolism in Piliocolobus tephrosceles

Class: Lipid metabolism. Proteins placed by automatic annotation (unreviewed entries).

Member: 1-acylglycerophosphocholine O-acyltransferase (EC 2.3.1.23); 1-acylglycerol-3-phosphate O-acyltransferase (EC 2.3.1.51); 1-alkylglycerophosphocholine O-acetyltransferase (EC 2.3.1.67); plasmalogen synthase (EC 2.3.1.25). Genes: ENSPTEG00000021713.1 (A0A8C9LQW3)
  a 1-acyl-sn-glycero-3-phosphocholine + an acyl-CoA = a 1,2-diacyl-sn-glycero-3-phosphocholine + CoA [RHEA:12937]
  1-hexadecanoyl-sn-glycero-3-phosphocholine + (9Z)-octadecenoyl-CoA = 1-hexadecanoyl-2-(9Z-octadecenoyl)-sn-glycero-3-phosphocholine + CoA [RHEA:35991]
  a 1-acyl-sn-glycero-3-phosphate + an acyl-CoA = a 1,2-diacyl-sn-glycero-3-phosphate + CoA [RHEA:19709]
  a 1-O-alkyl-sn-glycero-3-phosphocholine + acetyl-CoA = a 1-O-alkyl-2-acetyl-sn-glycero-3-phosphocholine + CoA [RHEA:18461]
  a 1-O-(1Z-alkenyl)-sn-glycero-3-phosphocholine + an acyl-CoA = a 1-O-(1Z-alkenyl)-2-acyl-sn-glycero-3-phosphocholine + CoA [RHEA:10344]
  1-hexadecanoyl-sn-glycero-3-phosphocholine + acetyl-CoA = 1-hexadecanoyl-2-acetyl-sn-glycero-3-phosphocholine + CoA [RHEA:37703]
  1-O-hexadecyl-sn-glycero-3-phosphocholine + acetyl-CoA = 1-O-hexadecyl-2-acetyl-sn-glycero-3-phosphocholine + CoA [RHEA:37719]
  1-hexadecanoyl-sn-glycero-3-phosphate + (9Z)-octadecenoyl-CoA = 1-hexadecanoyl-2-(9Z-octadecenoyl)-sn-glycero-3-phosphate + CoA [RHEA:33187]
  1-(9Z-octadecenoyl)-sn-glycero-3-phosphate + (9Z)-octadecenoyl-CoA = 1,2-di-(9Z-octadecenoyl)-sn-glycero-3-phosphate + CoA [RHEA:37131]
  1-octadecanoyl-sn-glycero-3-phosphate + (9Z)-octadecenoyl-CoA = 1-octadecanoyl-2-(9Z-octadecenoyl)-sn-glycero-3-phosphate + CoA [RHEA:37163]
  1-octadecanoyl-sn-glycero-3-phosphocholine + acetyl-CoA = 1-octadecanoyl-2-acetyl-sn-glycero-3-phosphocholine + CoA [RHEA:37707]
  a 1-O-(1Z-alkenyl)-sn-glycero-3-phosphocholine + acetyl-CoA = 1-O-(1Z)-alkenyl-2-acetyl-sn-glycero-3-phosphocholine + CoA [RHEA:37711]
  1-O-octadecyl-sn-glycero-3-phosphocholine + acetyl-CoA = 1-O-octadecyl-2-acetyl-sn-glycero-3-phosphocholine + CoA [RHEA:37699]
  1-heptadecanoyl-sn-glycero-3-phosphate + (9Z)-octadecenoyl-CoA = 1-heptadecanoyl-2-(9Z)-octadecenoyl-sn-glycero-3-phosphate + CoA [RHEA:37151]
  1-(9Z-octadecenoyl)-sn-glycero-3-phosphate + (9Z,12Z)-octadecadienoyl-CoA = 1-(9Z)-octadecenoyl-2-(9Z,12Z)-octadecadienoyl-sn-glycero-3-phosphate + CoA [RHEA:37159]
  pentadecanoyl-CoA + 1-(9Z-octadecenoyl)-sn-glycero-3-phosphate = 1-(9Z)-octadecenoyl-2-pentadecanoyl-sn-glycero-3-phosphate + CoA [RHEA:37175]
  1-O-octadecyl-sn-glycero-3-phosphocholine + (5Z,8Z,11Z,14Z)-eicosatetraenoyl-CoA = 1-O-octadecyl-2-(5Z,8Z,11Z,14Z)-eicosatetraenoyl-sn-glycero-3-phosphocholine + CoA [RHEA:37747]
  nonadecanoyl-CoA + 1-(9Z-octadecenoyl)-sn-glycero-3-phosphate = 1-(9Z)-octadecenoyl-2-nonadecanoyl-sn-glycero-3-phosphate + CoA [RHEA:37595]
  1-(9Z-octadecenoyl)-sn-glycero-3-phosphate + hexadecanoyl-CoA = 1-(9Z)-octadecenoyl-2-hexadecanoyl-sn-glycero-3-phosphate + CoA [RHEA:37143]
  heptadecanoyl-CoA + 1-(9Z-octadecenoyl)-sn-glycero-3-phosphate = 1-(9Z)-octadecenoyl-2-heptadecanoyl-sn-glycero-3-phosphate + CoA [RHEA:37155]
  1-(9Z-octadecenoyl)-sn-glycero-3-phosphate + tetradecanoyl-CoA = 1-(9Z)-octadecenoyl-2-tetradecanoyl-sn-glycero-3-phosphate + CoA [RHEA:37171]
Member: 1-acylglycerophosphocholine O-acyltransferase (EC 2.3.1.23); 1-acylglycerol-3-phosphate O-acyltransferase (EC 2.3.1.51); 1-alkylglycerophosphocholine O-acetyltransferase (EC 2.3.1.67); plasmalogen synthase (EC 2.3.1.25). Genes: ENSPTEG00000021713.1 (A0A8C9HNI4)
  a 1-acyl-sn-glycero-3-phosphocholine + an acyl-CoA = a 1,2-diacyl-sn-glycero-3-phosphocholine + CoA [RHEA:12937]
  1-hexadecanoyl-sn-glycero-3-phosphocholine + (9Z)-octadecenoyl-CoA = 1-hexadecanoyl-2-(9Z-octadecenoyl)-sn-glycero-3-phosphocholine + CoA [RHEA:35991]
  a 1-acyl-sn-glycero-3-phosphate + an acyl-CoA = a 1,2-diacyl-sn-glycero-3-phosphate + CoA [RHEA:19709]
  a 1-O-alkyl-sn-glycero-3-phosphocholine + acetyl-CoA = a 1-O-alkyl-2-acetyl-sn-glycero-3-phosphocholine + CoA [RHEA:18461]
  1-hexadecanoyl-sn-glycero-3-phosphocholine + acetyl-CoA = 1-hexadecanoyl-2-acetyl-sn-glycero-3-phosphocholine + CoA [RHEA:37703]
  1-O-hexadecyl-sn-glycero-3-phosphocholine + acetyl-CoA = 1-O-hexadecyl-2-acetyl-sn-glycero-3-phosphocholine + CoA [RHEA:37719]
  a 1-O-(1Z-alkenyl)-sn-glycero-3-phosphocholine + an acyl-CoA = a 1-O-(1Z-alkenyl)-2-acyl-sn-glycero-3-phosphocholine + CoA [RHEA:10344]
  1-hexadecanoyl-sn-glycero-3-phosphate + (9Z)-octadecenoyl-CoA = 1-hexadecanoyl-2-(9Z-octadecenoyl)-sn-glycero-3-phosphate + CoA [RHEA:33187]
  1-(9Z-octadecenoyl)-sn-glycero-3-phosphate + (9Z)-octadecenoyl-CoA = 1,2-di-(9Z-octadecenoyl)-sn-glycero-3-phosphate + CoA [RHEA:37131]
  pentadecanoyl-CoA + 1-(9Z-octadecenoyl)-sn-glycero-3-phosphate = 1-(9Z)-octadecenoyl-2-pentadecanoyl-sn-glycero-3-phosphate + CoA [RHEA:37175]
  1-O-octadecyl-sn-glycero-3-phosphocholine + acetyl-CoA = 1-O-octadecyl-2-acetyl-sn-glycero-3-phosphocholine + CoA [RHEA:37699]
  1-O-octadecyl-sn-glycero-3-phosphocholine + (5Z,8Z,11Z,14Z)-eicosatetraenoyl-CoA = 1-O-octadecyl-2-(5Z,8Z,11Z,14Z)-eicosatetraenoyl-sn-glycero-3-phosphocholine + CoA [RHEA:37747]
  nonadecanoyl-CoA + 1-(9Z-octadecenoyl)-sn-glycero-3-phosphate = 1-(9Z)-octadecenoyl-2-nonadecanoyl-sn-glycero-3-phosphate + CoA [RHEA:37595]
  1-heptadecanoyl-sn-glycero-3-phosphate + (9Z)-octadecenoyl-CoA = 1-heptadecanoyl-2-(9Z)-octadecenoyl-sn-glycero-3-phosphate + CoA [RHEA:37151]
  1-(9Z-octadecenoyl)-sn-glycero-3-phosphate + (9Z,12Z)-octadecadienoyl-CoA = 1-(9Z)-octadecenoyl-2-(9Z,12Z)-octadecadienoyl-sn-glycero-3-phosphate + CoA [RHEA:37159]
  1-octadecanoyl-sn-glycero-3-phosphate + (9Z)-octadecenoyl-CoA = 1-octadecanoyl-2-(9Z-octadecenoyl)-sn-glycero-3-phosphate + CoA [RHEA:37163]
  a 1-O-(1Z-alkenyl)-sn-glycero-3-phosphocholine + acetyl-CoA = 1-O-(1Z)-alkenyl-2-acetyl-sn-glycero-3-phosphocholine + CoA [RHEA:37711]
  1-(9Z-octadecenoyl)-sn-glycero-3-phosphate + tetradecanoyl-CoA = 1-(9Z)-octadecenoyl-2-tetradecanoyl-sn-glycero-3-phosphate + CoA [RHEA:37171]
  1-(9Z-octadecenoyl)-sn-glycero-3-phosphate + hexadecanoyl-CoA = 1-(9Z)-octadecenoyl-2-hexadecanoyl-sn-glycero-3-phosphate + CoA [RHEA:37143]
  heptadecanoyl-CoA + 1-(9Z-octadecenoyl)-sn-glycero-3-phosphate = 1-(9Z)-octadecenoyl-2-heptadecanoyl-sn-glycero-3-phosphate + CoA [RHEA:37155]
  1-octadecanoyl-sn-glycero-3-phosphocholine + acetyl-CoA = 1-octadecanoyl-2-acetyl-sn-glycero-3-phosphocholine + CoA [RHEA:37707]
Member: 1-acylglycerophosphocholine O-acyltransferase (EC 2.3.1.23); 1-acylglycerol-3-phosphate O-acyltransferase (EC 2.3.1.51); 1-alkylglycerophosphocholine O-acetyltransferase (EC 2.3.1.67); plasmalogen synthase (EC 2.3.1.25). Genes: LPCAT1 (A0A8C9GY53)
  a 1-acyl-sn-glycero-3-phosphocholine + an acyl-CoA = a 1,2-diacyl-sn-glycero-3-phosphocholine + CoA [RHEA:12937]
  1-hexadecanoyl-sn-glycero-3-phosphocholine + (9Z)-octadecenoyl-CoA = 1-hexadecanoyl-2-(9Z-octadecenoyl)-sn-glycero-3-phosphocholine + CoA [RHEA:35991]
  (9Z,12Z)-octadecadienoyl-CoA + 1-hexadecanoyl-sn-glycero-3-phosphocholine = 1-hexadecanoyl-2-(9Z,12Z-octadecadienoyl)-sn-glycero-3-phosphocholine + CoA [RHEA:35995]
  a 1-acyl-sn-glycero-3-phosphate + an acyl-CoA = a 1,2-diacyl-sn-glycero-3-phosphate + CoA [RHEA:19709]
  a 1-O-alkyl-sn-glycero-3-phosphocholine + acetyl-CoA = a 1-O-alkyl-2-acetyl-sn-glycero-3-phosphocholine + CoA [RHEA:18461]
  1-(9Z-octadecenoyl)-sn-glycero-3-phosphocholine + hexadecanoyl-CoA = 1-(9Z-octadecenoyl)-2-hexadecanoyl-sn-glycero-3-phosphocholine + CoA [RHEA:37383]
  a 1-O-(1Z-alkenyl)-sn-glycero-3-phosphocholine + an acyl-CoA = a 1-O-(1Z-alkenyl)-2-acyl-sn-glycero-3-phosphocholine + CoA [RHEA:10344]
  1-hexadecanoyl-sn-glycero-3-phosphocholine + acetyl-CoA = 1-hexadecanoyl-2-acetyl-sn-glycero-3-phosphocholine + CoA [RHEA:37703]
  dodecanoyl-CoA + 1-hexadecanoyl-sn-glycero-3-phosphocholine = 1-hexadecanoyl-2-dodecanoyl-sn-glycero-3-phosphocholine + CoA [RHEA:37515]
  1-octadecanoyl-sn-glycero-3-phosphocholine + hexadecanoyl-CoA = 1-octadecanoyl-2-hexadecanoyl-sn-glycero-3-phosphocholine + CoA [RHEA:37527]
  1-tetradecanoyl-sn-glycero-3-phosphocholine + hexadecanoyl-CoA = 1-tetradecanoyl-2-hexadecanoyl-sn-glycero-3-phosphocholine + CoA [RHEA:37655]
  1-dodecanoyl-sn-glycero-3-phosphocholine + hexadecanoyl-CoA = 1-dodecanoyl-2-hexadecanoyl-sn-glycero-3-phosphocholine + CoA [RHEA:37511]
  1-O-hexadecyl-sn-glycero-3-phosphocholine + acetyl-CoA = 1-O-hexadecyl-2-acetyl-sn-glycero-3-phosphocholine + CoA [RHEA:37719]
  1-hexadecanoyl-sn-glycero-3-phosphocholine + hexadecanoyl-CoA = 1,2-dihexadecanoyl-sn-glycero-3-phosphocholine + CoA [RHEA:35983]
  a 1-acyl-sn-glycero-3-phosphocholine + hexadecanoyl-CoA = 1-acyl-2-hexadecanoyl-sn-glycero-3-phosphocholine + CoA [RHEA:37803]
  (4Z,7Z,10Z,13Z,16Z,19Z)-docosahexaenoyl-CoA + 1-hexadecanoyl-sn-glycero-3-phosphocholine = 1-hexadecanoyl-2-(4Z,7Z,10Z,13Z,16Z,19Z-docosahexaenoyl)-sn-glycero-3-phosphocholine + CoA [RHEA:37475]
  1-acyl-sn-glycero-3-phospho-(1'-sn-glycerol) + an acyl-CoA = a 1,2-diacyl-sn-glycero-3-phospho-(1'-sn-glycerol) + CoA [RHEA:33203]
  octanoyl-CoA + 1-hexadecanoyl-sn-glycero-3-phosphocholine = 1-hexadecanoyl-2-octanoyl-sn-glycero-3-phosphocholine + CoA [RHEA:37859]
  a 1-O-(1Z-alkenyl)-sn-glycero-3-phosphocholine + hexadecanoyl-CoA = 1-O-(1Z)-alkenyl-2-hexadecanoyl-sn-glycero-3-phosphocholine + CoA [RHEA:37819]
  tetradecanoyl-CoA + 1-hexadecanoyl-sn-glycero-3-phosphocholine = 1-hexadecanoyl-2-tetradecanoyl-sn-glycero-3-phosphocholine + CoA [RHEA:37867]
  1-eicosanoyl-sn-glycero-3-phosphocholine + hexadecanoyl-CoA = 1-eicosanoyl-2-hexadecanoyl-sn-glycero-3-phosphocholine + CoA [RHEA:37843]
  1-O-octadecyl-sn-glycero-3-phosphocholine + hexadecanoyl-CoA = 1-O-octadecyl-2-hexadecanoyl-sn-glycero-3-phosphocholine + CoA [RHEA:37839]
  a 1-acyl-sn-glycero-3-phosphate + hexadecanoyl-CoA = 1-acyl-2-hexadecanoyl-sn-glycero-3-phosphate + CoA [RHEA:33315]
  1-O-hexadecyl-sn-glycero-3-phosphocholine + hexadecanoyl-CoA = 1-O-hexadecyl-2-hexadecanoyl-sn-glycero-3-phosphocholine + CoA [RHEA:37811]
  1-hexadecanoyl-sn-glycero-3-phospho-(1'-sn-glycerol) + hexadecanoyl-CoA = 1,2-dihexadecanoyl-sn-glycero-3-phospho-(1'-sn-glycerol) + CoA [RHEA:35851]
  hexanoyl-CoA + 1-hexadecanoyl-sn-glycero-3-phosphocholine = 1-hexadecanoyl-2-hexanoyl-sn-glycero-3-phosphocholine + CoA [RHEA:37855]
  eicosanoyl-CoA + 1-hexadecanoyl-sn-glycero-3-phosphocholine = 1-hexadecanoyl-2-eicosanoyl-sn-glycero-3-phosphocholine + CoA [RHEA:43264]
  1-acyl-sn-glycero-3-phospho-(1'-sn-glycerol) + hexadecanoyl-CoA = 1-acyl-2-hexadecanoyl-sn-glycero-3-phospho-(1'-sn-glycerol) + CoA [RHEA:37807]
  decanoyl-CoA + 1-hexadecanoyl-sn-glycero-3-phosphocholine = 1-hexadecanoyl-2-decanoyl-sn-glycero-3-phosphocholine + CoA [RHEA:37863]
Member: phosphatidate phosphatase (EC 3.1.3.4); diacylglycerol diphosphate phosphatase (EC 3.6.1.75). Genes: PLPP4 (A0A8C9IRL6)
  a 1,2-diacyl-sn-glycero-3-phosphate + H2O = a 1,2-diacyl-sn-glycerol + phosphate [RHEA:27429]
  a 1,2-diacyl-sn-glycerol 3-diphosphate + H2O = a 1,2-diacyl-sn-glycero-3-phosphate + phosphate + H(+) [RHEA:27449]
  1-(9Z-octadecenoyl)-sn-glycero-3-phosphate + H2O = 1-(9Z-octadecenoyl)-sn-glycerol + phosphate [RHEA:39835]
  1,2-dioctanoyl-sn-glycero-3-phosphate + H2O = 1,2-dioctanoyl-sn-glycerol + phosphate [RHEA:42860]
  1,2-dioctanoyl-sn-glycero-3-diphosphate + H2O = 1,2-dioctanoyl-sn-glycero-3-phosphate + phosphate + H(+) [RHEA:42856]
Member: phosphatidate phosphatase (EC 3.1.3.4); diacylglycerol diphosphate phosphatase (EC 3.6.1.75); 2-lysophosphatidate phosphatase (EC 3.1.3.106). Genes: PLPP1 (A0A8C9LPG1)
  a 1,2-diacyl-sn-glycero-3-phosphate + H2O = a 1,2-diacyl-sn-glycerol + phosphate [RHEA:27429]
  sphing-4-enine 1-phosphate + H2O = sphing-4-enine + phosphate [RHEA:27518]
  N-(octanoyl)-sphing-4-enine-1-phosphate + H2O = N-octanoylsphing-4-enine + phosphate [RHEA:62040]
  (9Z)-octadecenoyl-sn-glycero-3-phosphate + H2O = (9Z-octadecenoyl)-glycerol + phosphate [RHEA:50884]
  N-(9Z-octadecenoyl)-ethanolamine phosphate + H2O = N-(9Z-octadecenoyl) ethanolamine + phosphate [RHEA:62160]
  a monoacyl-sn-glycero-3-phosphate + H2O = a monoacylglycerol + phosphate [RHEA:46736]
  1,2-dihexadecanoyl-sn-glycero-3-phosphate + H2O = 1,2-dihexadecanoyl-sn-glycerol + phosphate [RHEA:43236]
  an N-acylsphing-4-enine 1-phosphate + H2O = an N-acylsphing-4-enine + phosphate [RHEA:33743]
  1,2-di-(9Z-octadecenoyl)-sn-glycero-3-phosphate + H2O = 1,2-di-(9Z-octadecenoyl)-sn-glycerol + phosphate [RHEA:43244]
  1-(9Z-octadecenoyl)-sn-glycero-3-phosphate + H2O = 1-(9Z-octadecenoyl)-sn-glycerol + phosphate [RHEA:39835]
  a 1,2-diacyl-sn-glycerol 3-diphosphate + H2O = a 1,2-diacyl-sn-glycero-3-phosphate + phosphate + H(+) [RHEA:27449]
  1-hexadecanoyl-2-(9Z-octadecenoyl)-sn-glycero-3-phosphate + H2O = 1-hexadecanoyl-2-(9Z-octadecenoyl)-sn-glycerol + phosphate [RHEA:41255]
  a 1-acyl-sn-glycero-3-phosphate + H2O = a 1-acyl-sn-glycerol + phosphate [RHEA:33155]
Member: phosphatidate phosphatase (EC 3.1.3.4); diacylglycerol diphosphate phosphatase (EC 3.6.1.75). Genes: PLPP5 (A0A8C9IG53)
  a 1,2-diacyl-sn-glycero-3-phosphate + H2O = a 1,2-diacyl-sn-glycerol + phosphate [RHEA:27429]
  1-(9Z-octadecenoyl)-sn-glycero-3-phosphate + H2O = 1-(9Z-octadecenoyl)-sn-glycerol + phosphate [RHEA:39835]
  a 1,2-diacyl-sn-glycerol 3-diphosphate + H2O = a 1,2-diacyl-sn-glycero-3-phosphate + phosphate + H(+) [RHEA:27449]
  1,2-dioctanoyl-sn-glycero-3-diphosphate + H2O = 1,2-dioctanoyl-sn-glycero-3-phosphate + phosphate + H(+) [RHEA:42856]
  1,2-dioctanoyl-sn-glycero-3-phosphate + H2O = 1,2-dioctanoyl-sn-glycerol + phosphate [RHEA:42860]
Member: phosphatidate phosphatase (EC 3.1.3.4); diacylglycerol diphosphate phosphatase (EC 3.6.1.75); 2-lysophosphatidate phosphatase (EC 3.1.3.106). Genes: PLPP1 (A0A8C9LQ40)
  a 1,2-diacyl-sn-glycero-3-phosphate + H2O = a 1,2-diacyl-sn-glycerol + phosphate [RHEA:27429]
  N-(octanoyl)-sphing-4-enine-1-phosphate + H2O = N-octanoylsphing-4-enine + phosphate [RHEA:62040]
  sphing-4-enine 1-phosphate + H2O = sphing-4-enine + phosphate [RHEA:27518]
  a monoacyl-sn-glycero-3-phosphate + H2O = a monoacylglycerol + phosphate [RHEA:46736]
  (9Z)-octadecenoyl-sn-glycero-3-phosphate + H2O = (9Z-octadecenoyl)-glycerol + phosphate [RHEA:50884]
  an N-acylsphing-4-enine 1-phosphate + H2O = an N-acylsphing-4-enine + phosphate [RHEA:33743]
  1,2-dihexadecanoyl-sn-glycero-3-phosphate + H2O = 1,2-dihexadecanoyl-sn-glycerol + phosphate [RHEA:43236]
  1,2-di-(9Z-octadecenoyl)-sn-glycero-3-phosphate + H2O = 1,2-di-(9Z-octadecenoyl)-sn-glycerol + phosphate [RHEA:43244]
  N-(9Z-octadecenoyl)-ethanolamine phosphate + H2O = N-(9Z-octadecenoyl) ethanolamine + phosphate [RHEA:62160]
  a 1,2-diacyl-sn-glycerol 3-diphosphate + H2O = a 1,2-diacyl-sn-glycero-3-phosphate + phosphate + H(+) [RHEA:27449]
  1-(9Z-octadecenoyl)-sn-glycero-3-phosphate + H2O = 1-(9Z-octadecenoyl)-sn-glycerol + phosphate [RHEA:39835]
  1-hexadecanoyl-2-(9Z-octadecenoyl)-sn-glycero-3-phosphate + H2O = 1-hexadecanoyl-2-(9Z-octadecenoyl)-sn-glycerol + phosphate [RHEA:41255]
  a 1-acyl-sn-glycero-3-phosphate + H2O = a 1-acyl-sn-glycerol + phosphate [RHEA:33155]
Other members. Genes: ENSPTEG00000021713.1 (A0A8C9HRI4), PLPP5 (A0A8C9IL07)
